Pathway: Biosynthesis of various plant secondary metabolites - Guyparkeria halophila
KEGG pathway ghl00999
Organism: Guyparkeria halophila (Prokaryotes > Bacteria > other Gammaproteobacteria > Guyparkeria)
Genes are placed on KEGG's reference pathway by orthology. The organism may not use every step.
Class: Metabolism > Biosynthesis of other secondary metabolites

## Reactions
- L-Methionine => S-Adenosyl-L-methionine. Orthophosphate + Diphosphate + S-Adenosyl-L-methionine <=> ATP + L-Methionine + H2O (R00177, EC 2.5.1.6). Catalysed by S-adenosylmethionine synthetase: GM160_10810.
- 3-Dehydroshikimate => 3,5-Dehydroshikimate. 3-Dehydroshikimate + NADP+ <=> 3,5-Dehydroshikimate + NADPH + H+ (R12885, EC 1.1.1.25). Catalysed by shikimate dehydrogenase: aroE (GM160_02740).
